Oxidative phosphorylation in Pseudomonas cerasi

Class: Energy metabolism. Proteins placed by automatic annotation (unreviewed entries).

Member: cytochrome-c oxidase (EC 7.1.1.9). Genes: fixN (PL963_01926, A0A193SMG3)
  4 Fe(II)-[cytochrome c] + O2 + 8 H(+)(in) = 4 Fe(III)-[cytochrome c] + 2 H2O + 4 H(+)(out) [RHEA:11436]
Other members. Genes: ccoP2 (PL963_01923, A0A193SNA8)
